thiamine salvage III

Organism: Prunus avium
Source: SweetcherryCyc enzyme list, placed on PMN pathways by enzyme name (computationally predicted pathway/genome database)

Steps:
1. thiamine + ATP => H+ + thiamine diphosphate + AMP (EC 2.7.6.2; THIAMIN-PYROPHOSPHOKINASE-RXN)
   enzyme: thiamine pyrophosphokinase, encoded by PAV_SC0000848.1_G960.1.MK, PAV_SC0000113.1_G500.1.BR

Genes (2): PAV_SC0000848.1_G960.1.MK, PAV_SC0000113.1_G500.1.BR

Identifier: PWY-6898
Synonyms: thiamin salvage III
Pathway class: Thiamine Diphosphate Salvage
Evidence in the reference record: computational
